A KEGG organism pathway
Organism: Marinobacter salinisoli (Prokaryotes > Bacteria > other Gammaproteobacteria > Marinobacter)
The steps and any description are KEGG's general ones. This genome's genes are matched to them by orthology.

Reaction sequence 1
1) L-Leucine <=> 4-Methyl-2-oxopentanoate. L-Leucine + 2-Oxoglutarate <=> 4-Methyl-2-oxopentanoate + L-Glutamate (R01090, EC 2.6.1.42). Catalysed by branched-chain amino acid aminotransferase: LPB19_06585.
2) 4-Methyl-2-oxopentanoate + Enzyme N6-(lipoyl)lysine => [Dihydrolipoyllysine-residue (2-methylpropanoyl)transferase] S-(3-methylbutanoyl)dihydrolipoyllysine. 4-Methyl-2-oxopentanoate + Thiamin diphosphate <=> 3-Methyl-1-hydroxybutyl-ThPP + CO2 (R07601, EC 1.2.4.4). Catalysed by 2-oxoisovalerate dehydrogenase E1 component subunit alpha: pdhA (LPB19_08280); 2-oxoisovalerate dehydrogenase E1 component subunit beta: LPB19_08285. Then: 3-Methyl-1-hydroxybutyl-ThPP + Enzyme N6-(lipoyl)lysine <=> [Dihydrolipoyllysine-residue (2-methylpropanoyl)transferase] S-(3-methylbutanoyl)dihydrolipoyllysine + Thiamin diphosphate (R07602, EC 1.2.4.4). Catalysed by 2-oxoisovalerate dehydrogenase E1 component subunit alpha: pdhA; 2-oxoisovalerate dehydrogenase E1 component subunit beta: LPB19_08285.
3) [Dihydrolipoyllysine-residue (2-methylpropanoyl)transferase] S-(3-methylbutanoyl)dihydrolipoyllysine => 3-Methylbutanoyl-CoA + Enzyme N6-(dihydrolipoyl)lysine. 3-Methylbutanoyl-CoA + Enzyme N6-(dihydrolipoyl)lysine <=> CoA + [Dihydrolipoyllysine-residue (2-methylpropanoyl)transferase] S-(3-methylbutanoyl)dihydrolipoyllysine (R04097, EC 2.3.1.168). Catalysed by 2-oxoisovalerate dehydrogenase E2 component (dihydrolipoyl transacylase): LPB19_08290.
4) Enzyme N6-(dihydrolipoyl)lysine => Enzyme N6-(lipoyl)lysine. Enzyme N6-(dihydrolipoyl)lysine + NAD+ <=> Enzyme N6-(lipoyl)lysine + NADH + H+ (R07618, EC 1.8.1.4). Catalysed by dihydrolipoyl dehydrogenase: LPB19_01895, lpdA (LPB19_12725).
5) From the product of step 3: 3-Methylbutanoyl-CoA => 3-Methylcrotonyl-CoA. 3-Methylbutanoyl-CoA + FAD <=> 3-Methylcrotonyl-CoA + FADH2 (R04095, EC 1.3.8.4, 1.3.8.7). Catalysed by acyl-CoA dehydrogenase: LPB19_01685, LPB19_08190; isovaleryl-CoA dehydrogenase: LPB19_08795.
6) 3-Methylcrotonyl-CoA => 3-Methylglutaconyl-CoA. ATP + 3-Methylcrotonyl-CoA + HCO3- <=> ADP + Orthophosphate + 3-Methylglutaconyl-CoA (R04138, EC 6.4.1.4). Catalysed by 3-methylcrotonyl-CoA carboxylase alpha subunit: LPB19_08780; 3-methylcrotonyl-CoA carboxylase beta subunit: LPB19_08790.
7) 3-Methylglutaconyl-CoA <=> (S)-3-Hydroxy-3-methylglutaryl-CoA. (S)-3-Hydroxy-3-methylglutaryl-CoA <=> 3-Methylglutaconyl-CoA + H2O (R02085, EC 4.2.1.18). Catalysed by methylglutaconyl-CoA hydratase: LPB19_08785.
8) (S)-3-Hydroxy-3-methylglutaryl-CoA => Acetoacetate. (S)-3-Hydroxy-3-methylglutaryl-CoA <=> Acetyl-CoA + Acetoacetate (R01360, EC 4.1.3.4). Catalysed by hydroxymethylglutaryl-CoA lyase: LPB19_08775, LPB19_16080.

Further reactions
  L-Leucine <=> 4-Methyl-2-oxopentanoate. L-Leucine + H2O + NAD+ <=> 4-Methyl-2-oxopentanoate + Ammonia + NADH + H+ (R01088, EC 1.4.1.9). Catalysed by leucine dehydrogenase: LPB19_16235.
  3-Methyl-2-oxobutanoic acid + Thiamin diphosphate => 2-Methyl-1-hydroxypropyl-ThPP. 3-Methyl-2-oxobutanoic acid + Thiamin diphosphate <=> 2-Methyl-1-hydroxypropyl-ThPP + CO2 (R07599, EC 1.2.4.4). Catalysed by 2-oxoisovalerate dehydrogenase E1 component subunit alpha: pdhA; 2-oxoisovalerate dehydrogenase E1 component subunit beta: LPB19_08285.
  2-Methyl-1-hydroxypropyl-ThPP + Enzyme N6-(lipoyl)lysine <=> [Dihydrolipoyllysine-residue (2-methylpropanoyl)transferase] S-(2-methylpropanoyl)dihydrolipoyllysine + Thiamin diphosphate (R07600, EC 1.2.4.4). Catalysed by 2-oxoisovalerate dehydrogenase E1 component subunit alpha: pdhA; 2-oxoisovalerate dehydrogenase E1 component subunit beta: LPB19_08285.
  (S)-3-Methyl-2-oxopentanoic acid + Thiamin diphosphate => 2-Methyl-1-hydroxybutyl-ThPP. (S)-3-Methyl-2-oxopentanoic acid + Thiamin diphosphate <=> 2-Methyl-1-hydroxybutyl-ThPP + CO2 (R07603, EC 1.2.4.4). Catalysed by 2-oxoisovalerate dehydrogenase E1 component subunit alpha: pdhA; 2-oxoisovalerate dehydrogenase E1 component subunit beta: LPB19_08285.
  Enzyme N6-(lipoyl)lysine + 2-Methyl-1-hydroxybutyl-ThPP => [Dihydrolipoyllysine-residue (2-methylpropanoyl)transferase] S-(2-methylbutanoyl)dihydrolipoyllysine + Thiamin diphosphate. 2-Methyl-1-hydroxybutyl-ThPP + Enzyme N6-(lipoyl)lysine <=> [Dihydrolipoyllysine-residue (2-methylpropanoyl)transferase] S-(2-methylbutanoyl)dihydrolipoyllysine + Thiamin diphosphate (R07604, EC 1.2.4.4). Catalysed by 2-oxoisovalerate dehydrogenase E1 component subunit alpha: pdhA; 2-oxoisovalerate dehydrogenase E1 component subunit beta: LPB19_08285.
  [Dihydrolipoyllysine-residue (2-methylpropanoyl)transferase] S-(2-methylbutanoyl)dihydrolipoyllysine => (S)-2-Methylbutanoyl-CoA + Enzyme N6-(dihydrolipoyl)lysine. (S)-2-Methylbutanoyl-CoA + Enzyme N6-(dihydrolipoyl)lysine <=> CoA + [Dihydrolipoyllysine-residue (2-methylpropanoyl)transferase] S-(2-methylbutanoyl)dihydrolipoyllysine (R03174, EC 2.3.1.168). Catalysed by 2-oxoisovalerate dehydrogenase E2 component (dihydrolipoyl transacylase): LPB19_08290.
  (S)-2-Methylbutanoyl-CoA => 2-Methylbut-2-enoyl-CoA. (S)-2-Methylbutanoyl-CoA + Acceptor <=> 2-Methylbut-2-enoyl-CoA + Reduced acceptor (R03172, EC 1.3.8.7). Catalysed by acyl-CoA dehydrogenase: LPB19_01685, LPB19_08190.
  2-Methylbut-2-enoyl-CoA => (2S,3S)-3-Hydroxy-2-methylbutanoyl-CoA. (2S,3S)-3-Hydroxy-2-methylbutanoyl-CoA <=> 2-Methylbut-2-enoyl-CoA + H2O (R04204, EC 4.2.1.17). Catalysed by 3-hydroxyacyl-CoA dehydrogenase / enoyl-CoA hydratase / 3-hydroxybutyryl-CoA epimerase: LPB19_14020; 3-hydroxyacyl-CoA dehydrogenase / enoyl-CoA hydratase / 3-hydroxybutyryl-CoA epimerase / enoyl-CoA isomerase: fadB (LPB19_12805).
  (2S,3S)-3-Hydroxy-2-methylbutanoyl-CoA <=> 2-Methylacetoacetyl-CoA. (2S,3S)-3-Hydroxy-2-methylbutanoyl-CoA + NAD+ <=> 2-Methylacetoacetyl-CoA + NADH + H+ (R04203, EC 1.1.1.35). Catalysed by 3-hydroxyacyl-CoA dehydrogenase / enoyl-CoA hydratase / 3-hydroxybutyryl-CoA epimerase: LPB19_14020; 3-hydroxyacyl-CoA dehydrogenase / enoyl-CoA hydratase / 3-hydroxybutyryl-CoA epimerase / enoyl-CoA isomerase: fadB.
  2-Methylacetoacetyl-CoA => Propanoyl-CoA + Acetyl-CoA. Propanoyl-CoA + Acetyl-CoA <=> CoA + 2-Methylacetoacetyl-CoA (R00927, EC 2.3.1.16). Catalysed by acetyl-CoA acyltransferase: fadA (LPB19_12800).
  Acetyl-CoA <=> Acetoacetyl-CoA. 2 Acetyl-CoA <=> CoA + Acetoacetyl-CoA (R00238, EC 2.3.1.16, 2.3.1.9). Catalysed by acetyl-CoA C-acetyltransferase: LPB19_08815, LPB19_14015, LPB19_14790, LPB19_15240, LPB19_00520; acetyl-CoA acyltransferase: fadA.
  [Dihydrolipoyllysine-residue (2-methylpropanoyl)transferase] S-(2-methylpropanoyl)dihydrolipoyllysine => 2-Methylpropanoyl-CoA + Enzyme N6-(dihydrolipoyl)lysine. 2-Methylpropanoyl-CoA + Enzyme N6-(dihydrolipoyl)lysine <=> CoA + [Dihydrolipoyllysine-residue (2-methylpropanoyl)transferase] S-(2-methylpropanoyl)dihydrolipoyllysine (R02662, EC 2.3.1.168). Catalysed by 2-oxoisovalerate dehydrogenase E2 component (dihydrolipoyl transacylase): LPB19_08290.
  2-Methylpropanoyl-CoA => 2-Methylprop-2-enoyl-CoA. 2-Methylpropanoyl-CoA + Acceptor <=> 2-Methylprop-2-enoyl-CoA + Reduced acceptor (R02661, EC 1.3.8.7). Catalysed by acyl-CoA dehydrogenase: LPB19_01685, LPB19_08190.
  2-Methylprop-2-enoyl-CoA => (S)-3-Hydroxyisobutyryl-CoA. 2-Methylprop-2-enoyl-CoA + H2O <=> (S)-3-Hydroxyisobutyryl-CoA (R04224, EC 4.2.1.17). Catalysed by 3-hydroxyacyl-CoA dehydrogenase / enoyl-CoA hydratase / 3-hydroxybutyryl-CoA epimerase: LPB19_14020; 3-hydroxyacyl-CoA dehydrogenase / enoyl-CoA hydratase / 3-hydroxybutyryl-CoA epimerase / enoyl-CoA isomerase: fadB.
  (S)-3-Hydroxyisobutyrate <=> (S)-Methylmalonate semialdehyde. (S)-3-Hydroxyisobutyrate + NAD+ <=> (S)-Methylmalonate semialdehyde + NADH + H+ (R05066, EC 1.1.1.31). Catalysed by 3-hydroxyisobutyrate dehydrogenase: mmsB (LPB19_08550).
  3-Methylcrotonyl-CoA <=> 3-Hydroxyisovaleryl-CoA. 3-Hydroxyisovaleryl-CoA <=> 3-Methylcrotonyl-CoA + H2O (R04137, EC 4.2.1.17). Catalysed by 3-hydroxyacyl-CoA dehydrogenase / enoyl-CoA hydratase / 3-hydroxybutyryl-CoA epimerase: LPB19_14020; 3-hydroxyacyl-CoA dehydrogenase / enoyl-CoA hydratase / 3-hydroxybutyryl-CoA epimerase / enoyl-CoA isomerase: fadB.
  Acetoacetate => Acetoacetyl-CoA. ATP + Acetoacetate + CoA <=> AMP + Diphosphate + Acetoacetyl-CoA (R01357, EC 6.2.1.16). Catalysed by acetoacetyl-CoA synthetase: LPB19_04280.
  L-Valine <=> 3-Methyl-2-oxobutanoic acid. L-Valine + 2-Oxoglutarate <=> 3-Methyl-2-oxobutanoic acid + L-Glutamate (R01214, EC 2.6.1.42). Catalysed by branched-chain amino acid aminotransferase: LPB19_06585.
  L-Valine <=> 3-Methyl-2-oxobutanoic acid. L-Valine + H2O + NAD+ <=> 3-Methyl-2-oxobutanoic acid + Ammonia + NADH + H+ (R01434, EC 1.4.1.9). Catalysed by leucine dehydrogenase: LPB19_16235.
  2-Methyl-3-oxopropanoate => Propanoyl-CoA. 2-Methyl-3-oxopropanoate + CoA + NAD+ <=> Propanoyl-CoA + CO2 + NADH + H+ (R00922, EC 1.2.1.27). Catalysed by malonate-semialdehyde dehydrogenase (acetylating) / methylmalonate-semialdehyde dehydrogenase: LPB19_08530, LPB19_00900.
  L-Isoleucine <=> (S)-3-Methyl-2-oxopentanoic acid. L-Isoleucine + 2-Oxoglutarate <=> (S)-3-Methyl-2-oxopentanoic acid + L-Glutamate (R02199, EC 2.6.1.42). Catalysed by branched-chain amino acid aminotransferase: LPB19_06585.
  L-3-Aminoisobutanoate <=> (S)-Methylmalonate semialdehyde. L-Alanine + (S)-Methylmalonate semialdehyde <=> Pyruvate + L-3-Aminoisobutanoate (R04187, EC 2.6.1.18). Catalysed by beta-alanine--pyruvate transaminase: LPB19_00905.
  L-3-Aminoisobutanoate <=> (S)-Methylmalonate semialdehyde. L-3-Aminoisobutanoate + 2-Oxoglutarate <=> (S)-Methylmalonate semialdehyde + L-Glutamate (R04188, EC 2.6.1.22). Catalysed by 4-aminobutyrate aminotransferase / (S)-3-amino-2-methylpropionate transaminase / 5-aminovalerate transaminase: gabT (LPB19_03925), gabT (LPB19_12045).

Name of this pathway: Valine, leucine and isoleucine degradation - Marinobacter salinisoli
KEGG pathway msan00280
Class: Metabolism > Amino acid metabolism

Modules complete in this genome
  Leucine degradation, leucine => acetoacetate + acetyl-CoA (M00036)
